Isopentenyl diphosphate biosynthesis via DXP pathway in Halarcobacter mediterraneus

Class: Isoprenoid biosynthesis. Proteins placed by automatic annotation (unreviewed entries).

Sub-pathway: isopentenyl diphosphate from 1-deoxy-D-xylulose 5-phosphate
Step 1 of 6: 1-deoxy-D-xylulose-5-phosphate reductoisomerase (EC 1.1.1.267). Genes: dxr (CP965_08130, A0A4Q1AVB6)
  2-C-methyl-D-erythritol 4-phosphate + NADP(+) = 1-deoxy-D-xylulose 5-phosphate + NADPH + H(+) [RHEA:13717]
Step 3 of 6: 4-(cytidine 5'-diphospho)-2-C-methyl-D-erythritol kinase (EC 2.7.1.148). Genes: ispE (CP965_06075, A0A4Q1AVA2)
  4-CDP-2-C-methyl-D-erythritol + ATP = 4-CDP-2-C-methyl-D-erythritol 2-phosphate + ADP + H(+) [RHEA:18437]
Step 4 of 6: 2-C-methyl-D-erythritol 2,4-cyclodiphosphate synthase (EC 4.6.1.12); 2-C-methyl-D-erythritol 4-phosphate cytidylyltransferase (EC 2.7.7.60). Genes: ispDF (CP965_08560, A0A4Q1AYB7)
  4-CDP-2-C-methyl-D-erythritol 2-phosphate = 2-C-methyl-D-erythritol 2,4-cyclic diphosphate + CMP [RHEA:23864]
  2-C-methyl-D-erythritol 4-phosphate + CTP + H(+) = 4-CDP-2-C-methyl-D-erythritol + diphosphate [RHEA:13429]
Step 5 of 6: (E)-4-hydroxy-3-methylbut-2-enyl-diphosphate synthase (flavodoxin) (EC 1.17.7.3). Genes: ispG (CP965_00020, A0A4Q1AYZ6)
  (2E)-4-hydroxy-3-methylbut-2-enyl diphosphate + oxidized [flavodoxin] + H2O + 2 H(+) = 2-C-methyl-D-erythritol 2,4-cyclic diphosphate + reduced [flavodoxin] [RHEA:43604]
Step 6 of 6: 4-hydroxy-3-methylbut-2-enyl diphosphate reductase (EC 1.17.7.4). Genes: ispH (CP965_05915, A0A4Q1AV75)
  dimethylallyl diphosphate + 2 oxidized [2Fe-2S]-[ferredoxin] + H2O = (2E)-4-hydroxy-3-methylbut-2-enyl diphosphate + 2 reduced [2Fe-2S]-[ferredoxin] + 2 H(+) [RHEA:24825]
  isopentenyl diphosphate + 2 oxidized [2Fe-2S]-[ferredoxin] + H2O = (2E)-4-hydroxy-3-methylbut-2-enyl diphosphate + 2 reduced [2Fe-2S]-[ferredoxin] + 2 H(+) [RHEA:24488]
